Bile acid biosynthesis in Dicaeum eximium

Class: Lipid metabolism. Proteins placed by automatic annotation (unreviewed entries).

Other members. Genes: Cyp7a1 (DICEXI_R14034, A0A7K9JZA3)
